Organism: Brachybacterium endophyticum. Proteins placed by automatic annotation (unreviewed entries).

Sub-pathway: 4-amino-2-methyl-5-diphosphomethylpyrimidine from 5-amino-1-(5-phospho-D-ribosyl)imidazole
Step 2 of 3: hydroxymethylpyrimidine kinase (EC 2.7.1.49); phosphooxymethylpyrimidine kinase (EC 2.7.4.7). Genes: thiD (DEO23_06805, A0A2U2RMG6)
  4-amino-5-hydroxymethyl-2-methylpyrimidine + ATP = 4-amino-2-methyl-5-(phosphooxymethyl)pyrimidine + ADP + H(+) [RHEA:23096]
  4-amino-2-methyl-5-(phosphooxymethyl)pyrimidine + ATP = 4-amino-2-methyl-5-(diphosphooxymethyl)pyrimidine + ADP [RHEA:19893]

Sub-pathway: 4-methyl-5-(2-phosphoethyl)-thiazole from 5-(2-hydroxyethyl)-4-methylthiazole
Step 1 of 1: hydroxyethylthiazole kinase (EC 2.7.1.50). Genes: thiM (DEO23_14640, A0A2U2RHH0)
  5-(2-hydroxyethyl)-4-methylthiazole + ATP = 4-methyl-5-(2-phosphooxyethyl)-thiazole + ADP + H(+) [RHEA:24212]

Sub-pathway: thiamine phosphate from 4-amino-2-methyl-5-diphosphomethylpyrimidine and 4-methyl-5-(2-phosphoethyl)-thiazole
Step 1 of 1: thiamine phosphate synthase (EC 2.5.1.3). Genes: thiE (DEO23_14645, A0A2U2RHF0)
  4-methyl-5-(2-phosphooxyethyl)-thiazole + 4-amino-2-methyl-5-(diphosphooxymethyl)pyrimidine + H(+) = thiamine phosphate + diphosphate [RHEA:22328]
  2-(2-carboxy-4-methylthiazol-5-yl)ethyl phosphate + 4-amino-2-methyl-5-(diphosphooxymethyl)pyrimidine + 2 H(+) = thiamine phosphate + CO2 + diphosphate [RHEA:47848]
  2-[(2R,5Z)-2-carboxy-4-methylthiazol-5(2H)-ylidene]ethyl phosphate + 4-amino-2-methyl-5-(diphosphooxymethyl)pyrimidine + 2 H(+) = thiamine phosphate + CO2 + diphosphate [RHEA:47844]

Sub-pathway: thiamine diphosphate from thiamine phosphate
Step 1 of 1: thiamine-phosphate kinase (EC 2.7.4.16). Genes: thiL (DEO23_12885, A0A2U2RHW5)
  thiamine phosphate + ATP = thiamine diphosphate + ADP [RHEA:15913]

Not placed at a step:
Member: pyridoxal kinase (EC 2.7.1.35). Genes: DEO23_10335 (A0A2U2RK76)
  pyridoxal + ATP = pyridoxal 5'-phosphate + ADP + H(+) [RHEA:10224]
Member: aminopyrimidine aminohydrolase (EC 3.5.99.2). Genes: DEO23_01665 (A0A2U2RNG8), tenA (DEO23_01660, A0A2U2RNK6)
  4-amino-5-aminomethyl-2-methylpyrimidine + H2O = 4-amino-5-hydroxymethyl-2-methylpyrimidine + NH4(+) [RHEA:31799]
  thiamine + H2O = 5-(2-hydroxyethyl)-4-methylthiazole + 4-amino-5-hydroxymethyl-2-methylpyrimidine + H(+) [RHEA:17509]

Pathway: thiamine diphosphate biosynthesis (cofactor biosynthesis) in Brachybacterium endophyticum.
